A KEGG organism pathway
Organism: Fragaria vesca (woodland strawberry) (Eukaryotes > Plants > Eudicots > Rose family)
Projected from a reference pathway through KEGG orthologs, so not all of it need apply to this organism.

## Reactions
- Formamide => Ammonia. Formamide + H2O <=> Formate + Ammonia (R00524, EC 3.5.1.49). Catalysed by formamidase: 101307925.
- Hydrogen cyanide + L-Cysteine => 3-Cyano-L-alanine. L-Cysteine + Hydrogen cyanide <=> Hydrogen sulfide + 3-Cyano-L-alanine (R03524, EC 4.4.1.9). Catalysed by L-3-cyanoalanine synthase/ cysteine synthase: 101292050.
- 3-Cyano-L-alanine => L-Aspartate. 3-Cyano-L-alanine + 2 H2O <=> L-Aspartate + Ammonia (R00486, EC 3.5.5.4). Catalysed by beta-cyano-L-alanine hydratase/nitrilase: 101314432.
- L-Asparagine => L-Aspartate. L-Asparagine + H2O <=> L-Aspartate + Ammonia (R00485, EC 3.5.1.1). Catalysed by L-asparaginase / beta-aspartyl-peptidase: 101292861, 101304575.
- 3-Cyano-L-alanine => L-Asparagine. L-Asparagine <=> 3-Cyano-L-alanine + H2O (R01267, EC 3.5.5.4, 4.2.1.65). Catalysed by beta-cyano-L-alanine hydratase/nitrilase: 101314432.
- 3-Cyano-L-alanine => gamma-Glutamyl-beta-cyanoalanine. 3-Cyano-L-alanine + L-Glutamate <=> gamma-Glutamyl-beta-cyanoalanine + H2O (R03970, EC 2.3.2.2). Catalysed by gamma-glutamyltranspeptidase / glutathione hydrolase / leukotriene-C4 hydrolase: 101303737, 101306148.
- 3-Aminopropiononitrile => gamma-Glutamyl-beta-aminopropiononitrile. 3-Aminopropiononitrile + L-Glutamate <=> gamma-Glutamyl-beta-aminopropiononitrile + H2O (R03971, EC 2.3.2.2). Catalysed by gamma-glutamyltranspeptidase / glutathione hydrolase / leukotriene-C4 hydrolase: 101303737, 101306148.
- Dhurrin => (S)-4-Hydroxymandelonitrile. Dhurrin + H2O <=> (S)-4-Hydroxymandelonitrile + beta-D-Glucose (R10035, EC 3.2.1.21). Catalysed by beta-glucosidase: 101308031, 101300711, 101290754, 101310768, 101315216, 101306214, 101307288, 101291030, 101290740, 101296690, 101297272, 101303713, 101307573, 101300134, 101300431, 101292823; beta-glucosidase: 101313585, 101305763, 101301952, 101299659, 101311178, 101305668, 101311312, 101296718; beta-glucosidase: 101312701, 101312349, 101312635.
- Glycine <=> L-Serine. 5,10-Methylenetetrahydrofolate + Glycine + H2O <=> Tetrahydrofolate + L-Serine (R00945, EC 2.1.2.1). Catalysed by glycine hydroxymethyltransferase: 101310745, 101307837, 101297180, 101303114, 101297877, 101302297.
- Mandelonitrile => Hydrogen cyanide. Mandelonitrile <=> Hydrogen cyanide + Benzaldehyde (R01767, EC 4.1.2.10). Catalysed by (R)-mandelonitrile lyase: 101298340, 101314080.
- Prunasin => Mandelonitrile. Prunasin + H2O <=> Mandelonitrile + D-Glucose (R02558, EC 3.2.1.21). Catalysed by beta-glucosidase: 101308031, 101300711, 101290754, 101310768, 101315216, 101306214, 101307288, 101291030, 101290740, 101296690, 101297272, 101303713, 101307573, 101300134, 101300431, 101292823; beta-glucosidase: 101313585, 101305763, 101301952, 101299659, 101311178, 101305668, 101311312, 101296718; beta-glucosidase: 101312701, 101312349, 101312635.
- Amygdalin => Prunasin. Prunasin + D-Glucose <=> Amygdalin + H2O (R02985, EC 3.2.1.21). Catalysed by beta-glucosidase: 101308031, 101300711, 101290754, 101310768, 101315216, 101306214, 101307288, 101291030, 101290740, 101296690, 101297272, 101303713, 101307573, 101300134, 101300431, 101292823; beta-glucosidase: 101313585, 101305763, 101301952, 101299659, 101311178, 101305668, 101311312, 101296718; beta-glucosidase: 101312701, 101312349, 101312635.
- Lotaustralin => (2R)-2-Hydroxy-2-methylbutanenitrile. Lotaustralin + H2O <=> (2R)-2-Hydroxy-2-methylbutanenitrile + beta-D-Glucose (R10039, EC 3.2.1.21). Catalysed by beta-glucosidase: 101308031, 101300711, 101290754, 101310768, 101315216, 101306214, 101307288, 101291030, 101290740, 101296690, 101297272, 101303713, 101307573, 101300134, 101300431, 101292823; beta-glucosidase: 101313585, 101305763, 101301952, 101299659, 101311178, 101305668, 101311312, 101296718; beta-glucosidase: 101312701, 101312349, 101312635.
- Linamarin => Acetone cyanohydrin. Linamarin + H2O <=> Acetone cyanohydrin + beta-D-Glucose (R10040, EC 3.2.1.21). Catalysed by beta-glucosidase: 101308031, 101300711, 101290754, 101310768, 101315216, 101306214, 101307288, 101291030, 101290740, 101296690, 101297272, 101303713, 101307573, 101300134, 101300431, 101292823; beta-glucosidase: 101313585, 101305763, 101301952, 101299659, 101311178, 101305668, 101311312, 101296718; beta-glucosidase: 101312701, 101312349, 101312635.

Name of this pathway: Cyanoamino acid metabolism - Fragaria vesca (woodland strawberry)
KEGG pathway fve00460
Class: Metabolism > Metabolism of other amino acids
